HSFA7/ HSFA6B-regulatory network-induced by drought and ABA.

Organism: Olea europaea
Source: Plant Reactome R-OEU-9623703

Inferred computationally, by protein orthology, from the curated rice pathway; names of forms and residue numbers follow that pathway's proteins.

Part of: Response to Drought
Sub-pathways:
- Abscisic acid (ABA) mediated signaling

Members (sub-pathways included) (27): OE9A001367, OE9A001451, OE9A009431, OE9A009837, OE9A017335, OE9A029748, OE9A033363, OE9A037893, OE9A038727, OE9A042457, OE9A042612, OE9A047064, OE9A053514, OE9A056993, OE9A057947, OE9A060402, OE9A060891, OE9A064812, OE9A069952, OE9A074005, OE9A076388, OE9A081712, OE9A088701, OE9A090489, OE9A099194, OE9A101649, OE9A118246